Protein biosynthesis > organelle machinery > plastidial ribosome > large ribosomal subunit proteome > component psRPL23
Capsicum annuum, MapMan bin assignment (PLAZA 5.0)

Identifier: 17.7.2.1.21
Parent bin: Protein biosynthesis > organelle machinery > plastidial ribosome > large ribosomal subunit proteome

Genes assigned to this bin (6):
- CAN.G1109.8
- CAN.G114.6
- CAN.G1468.2
- CAN.G781.25
- CAN.G895.33
- CAN.G895.34
